Target: Ids
Organism: Rattus norvegicus (translated from human by orthology)
Identifier: F1LLW8

Regulation collected from pathway and interaction resources:
1. A6IBK9 activates Ids [HINT, Wang; PMID 15962010, 33961781]
2. Foxp3 regulates transcription of Ids [HTRIdb; PMID 20554955]